Central Metabolism in Deinococcus peraridilitoris DSM 19664
Subsystem of EMBL GEMs Deinococcus peraridilitoris DSM 19664, a genome-scale metabolic model of Deinococcus peraridilitoris DSM 19664. It holds 5 reactions and 11 genes.
The model file names no subsystems; reactions are grouped by the subsystem or pathway that their identifiers have in BiGG, VMH, KEGG or MetaCyc, so a group may be only a fragment of its pathway.

1. Glycerol-3-phosphate dehydrogenase (FAD) (G3PD), EC 1.1.99.5
   FAD + Glycerol 3-phosphate -> Dihydroxyacetone phosphate + FADH2  (cytosol)
   Genes: WP_015236296.1

2. Isobutyryl-CoA mutase (IBTMr), EC 5.4.99.13
   Butanoyl-CoA <-> Isobutyryl-CoA  (cytosol)
   Genes: WP_015234235.1 and WP_015237114.1

3. Inositol 2-dehydrogenase (INS2D), EC 1.1.1.18
   Myo-Inositol + NAD+ -> H+ + NADH + 2-Inosose  (cytosol)
   Genes: WP_015235832.1 or WP_015236323.1 or WP_083865741.1

4. 3-oxoacid CoA-transferase (Succinyl-CoA: acetoacetate) (OCOAT1), EC 2.8.3.5
   Acetoacetate + Succinyl-CoA -> Acetoacetyl-CoA + Succinate  (cytosol)
   Genes: WP_015236604.1 or WP_015236606.1 or (WP_015235824.1 and WP_015235825.1) or (WP_015236604.1 and WP_015236606.1)

5. Pyruvate,phosphate dikinase. (PPDK), EC 2.7.9.1
   ATP + Phosphate + Pyruvate -> AMP + H+ + Phosphoenolpyruvate + Diphosphate  (cytosol)
   Genes: WP_015236656.1